A KEGG organism pathway
Organism: Paenarthrobacter sp. GOM3 (Prokaryotes > Bacteria > Actinomycetota > Paenarthrobacter)
The steps and any description are KEGG's general ones. This genome's genes are matched to them by orthology.

Genes:
  IRJ34_13040: MraY family glycosyltransferase [K02851; EC 2.7.8.33, 2.7.8.35]
  epsC (IRJ34_03145): (GenBank) serine O-acetyltransferase EpsC [K00640; EC 2.3.1.30]
  epsC (IRJ34_12145): (GenBank) serine O-acetyltransferase EpsC [K00640; EC 2.3.1.30]

Name of this pathway: Exopolysaccharide biosynthesis - Paenarthrobacter sp. GOM3
KEGG pathway pago00543
Class: Metabolism > Glycan biosynthesis and metabolism

Extracellular polysaccharides or exopolysaccharides (EPS) are diverse macromolecules synthesized by microorganisms and secreted into the surrounding environment. Major parts of biofilms for bacterial communities are formed by exopolysaccharides, such as colonic acid, alginate, Psl polysaccharide, poly-N-acetyl-glucosamine and vibrio polysaccharide. Other examples of EPSs include amylovoran and stewartan in plant-pathogenic bacteria, as well as industrially used xanthan.
